D-gluconate degradation in Porphyridium purpureum

Class: Carbohydrate acid metabolism. Proteins placed by automatic annotation (unreviewed entries).

Member: gluconokinase (EC 2.7.1.12). Genes: FVE85_7946 (A0A5J4YLX8)
  D-gluconate + ATP = 6-phospho-D-gluconate + ADP + H(+) [RHEA:19433]
